Amino acids and related molecules in Crocinitomix catalasitica ATCC 23190
Subsystem of EMBL GEMs Crocinitomix catalasitica ATCC 23190, a genome-scale metabolic model of Crocinitomix catalasitica ATCC 23190. It holds 9 reactions and 5 genes.
The model file names no subsystems; reactions are grouped by the subsystem or pathway that their identifiers have in BiGG, VMH, KEGG or MetaCyc, so a group may be only a fragment of its pathway.

1. Arginase, EC 3.5.3.1
   L-Arginine + H2O → Urea + L Ornithine  (cytosol)
   Genes: WP_027419707.1

2. Ornithine transaminase, EC 2.6.1.13
   2-Oxoglutarate + L Ornithine → L-Glutamate + L-Glutamate 5-semialdehyde  (cytosol)

3. Imidazole glycerol 3 phosphate synthase, EC 2.4.2.-, 4.1.3.-, 4.3.2.
   L-Glutamine + 5-[(5-phospho-1-deoxyribulos-1-ylamino)methylideneamino]-1-(5-phosphoribosyl)imidazole-4-carboxamide → 5-Amino-1-(5-Phospho-D-ribosyl)imidazole-4-carboxamide + D-erythro-1-(Imidazol-4-yl)glycerol 3-phosphate + L-Glutamate + 2 H+  (cytosol)
   Genes: WP_027419485.1

4. Imidazolonepropionase, EC 3.5.2, 3.5.2.7
   H2O + 4-Imidazolone-5-propanoate → N-Formimidoyl-L-glutamate  (cytosol)
   Genes: WP_027418881.1

5. Methylmalonate semialdehyde dehydrogenase  acylating
   CoA + NAD+ + S Methylmalonate semialdehyde → CO2 + NADH + Propanoyl-CoA  (cytosol)

6. O succinylhomoserine lyase  methanethiol, EC 4.2.99.9
   O-Succinyl-L-homoserine + Methanethiol → H+ + L-Methionine + Succinate  (cytosol)

7. L methionine S oxide reductase  H2O2
   Hydrogen peroxide + L-Methionine → H2O + L Methionine S oxide  (cytosol)
   Genes: WP_027418672.1

8. L methionine S oxide reductase  trdrd, EC 1.8.4.13, 1.8.4.14
   Reduced thioredoxin + L Methionine S oxide → H2O + L-Methionine + Oxidized thioredoxin  (cytosol)
   Genes: WP_027418672.1

9. Tryptophanase  L cysteine, EC 4.4.1.1, 4.4.1.28, 4.4.1.8
   L-Cysteine + H2O → H+ + Hydrogen sulfide + Ammonium + Pyruvate  (cytosol)
   Genes: WP_084274390.1

Genes: WP_027419707.1, WP_027419485.1, WP_027418881.1, WP_027418672.1, WP_084274390.1